Pathway: Chloroalkane and chloroalkene degradation - Reichenbachiella carrageenanivorans
KEGG pathway rcg00625
Organism: Reichenbachiella carrageenanivorans (Prokaryotes > Bacteria > Bacteroidota > Reichenbachiella)
Derived from the reference map by orthology, which does not show that the pathway is active here.
Class: Metabolism > Xenobiotics biodegradation and metabolism

Reactions:
  Chloroacetaldehyde => Chloroacetic acid. Chloroacetaldehyde + NAD+ + H2O <=> Chloroacetic acid + NADH + H+ (R05286, EC 1.2.1.3). Catalysed by aldehyde dehydrogenase (NAD+): N7E81_07535.
  trans-3-Chloroallyl aldehyde => trans-3-Chloroacrylic acid. trans-3-Chloroallyl aldehyde + H2O <=> trans-3-Chloroacrylic acid + 2 H+ (R05237, EC 1.2.1.3). Catalysed by aldehyde dehydrogenase (NAD+): N7E81_07535.
  cis-3-Chloroallyl aldehyde => cis-3-Chloroacrylic acid. cis-3-Chloroallyl aldehyde + H2O <=> cis-3-Chloroacrylic acid + 2 H+ (R05238, EC 1.2.1.3). Catalysed by aldehyde dehydrogenase (NAD+): N7E81_07535.
